One subsystem of EMBL GEMs Comamonas kerstersii 8943, a genome-scale metabolic model of Comamonas kerstersii 8943: 24 reactions and 10 genes.
The model file names no subsystems; reactions are grouped by the subsystem or pathway that their identifiers have in BiGG, VMH, KEGG or MetaCyc, so a group may be only a fragment of its pathway.

reaction | equation | compartment | EC | gene rule | PMID
3,4DHBZt2 | 3,4-Dihydroxybenzoate [extracellular space] <=> 3,4-Dihydroxybenzoate [periplasm] | several | - | B5M06_RS00735 [WP_054064928_1] | -
3OXOADPt LPAREN ex RPAREN | 3-Oxoadipate [extracellular space] <=> 3-Oxoadipate [periplasm] | several | - | - | -
4-hydroxybenzaldehyde transport via diffusion (extracellular to periplasm) | 4-Hydroxybenzaldehyde [extracellular space] <=> 4-Hydroxybenzaldehyde [periplasm] | several | - | WP_054066475.1 | -
4-Hydroxybenzoate transport (extracellular) | 4-Hydroxybenzoate [extracellular space] <=> 4-Hydroxybenzoate [periplasm] | several | - | WP_054066475.1 | -
Arsenate transporter (extracellular to periplasm) | Arsenate [extracellular space] <=> Arsenate [periplasm] | several | - | WP_054066475.1 | -
Butanol transport via diffusion (extracellular to periplasm) | Butanol [extracellular space] <=> Butanol [periplasm] | several | - | WP_054066475.1 | -
Benzoate transport via diffusion (extracellular to periplasm) | Benzoate [extracellular space] <=> Benzoate [periplasm] | several | - | WP_054066475.1 | -
Cromate transport via diffusion (extracellular to periplasm) | Chromate [extracellular space] <=> Chromate [periplasm] | several | - | WP_054066475.1 | -
Deoxyadenosine transport via diffusion (extracellular to periplasm) | Deoxyadenosine [extracellular space] <=> Deoxyadenosine [periplasm] | several | - | - | -
Deoxycytidine transport via diffusion (extracellular to periplasm) | Deoxycytidine [extracellular space] <=> Deoxycytidine [periplasm] | several | - | - | -
Fe-enterobactin transport via ton system (extracellular) | Fe-enterobactin [extracellular space] + H+ [periplasm] => H+ [cytosol] + Fe-enterobactin [periplasm] | several | - | B5M06_RS10545 [WP_054066464_1] and tolQ [WP_054066672_1] and B5M06_RS12095 [WP_054067650_1] and B5M06_RS12105 [WP_054067652_1] | -
Guanine transport via diffusion (extracellular to periplasm) | Guanine [extracellular space] <=> Guanine [periplasm] | several | - | WP_054066475.1 | -
4-hydroxyphenylacetate transport via diffusion (extracellular to periplasm) | 4-Hydroxyphenylacetate [extracellular space] <=> 4-Hydroxyphenylacetate [periplasm] | several | - | - | -
Isobutyrate transport via diffusion (extracellular to periplasm) | Isobutyrate [extracellular space] <=> Isobutyrate [periplasm] | several | - | WP_054066475.1 | -
KDO(2)-lipid IV A transport via vector (periplasm to extracellular) | KDO(2)-lipid IV(A) [periplasm] => KDO(2)-lipid IV(A) [extracellular space] | several | - | - | -
L-cysteate transport via ABC system  (extracellular to periplasm) | L-Cysteate [extracellular space] <=> L-Cysteate [periplasm] | several | - | WP_054066475.1 | -
Oxalate:Formate antiporter (extracellular to periplasm) | Oxalate [extracellular space] <=> Oxalate [periplasm] | several | - | WP_054066475.1 | -
Toluene  outer membrane porin transport | Toluene [extracellular space] <=> Toluene [periplasm] | several | - | WP_054066475.1 | -
Uridine transport via diffusion (extracellular to periplasm) | Uridine [extracellular space] <=> Uridine [periplasm] | several | - | - | -
Vanillin transport via diffusion  extracellular to periplasm | Vanillin [extracellular space] <=> Vanillin [periplasm] | several | - | - | -
Novobiocin transport via diffusion (extracellular to periplasm) | Novobiocin [extracellular space] <=> Novobiocin [periplasm] | several | - | none (spontaneous) | -
Novobiocin transport via TolC system | H+ [periplasm] + Novobiocin [periplasm] => H+ [cytosol] + Novobiocin [extracellular space] | several | - | (B5M06_RS13580 [WP_054065280_1] and B5M06_RS07100 [WP_054065583_1] and WP_054066316.1) or (B5M06_RS13580 [WP_054065280_1] and WP_054066316.1 and B5M06_RS12975 [WP_058880585_1]) | -
Rifampin transport via diffusion (extracellular to periplasm) | Rifampin [extracellular space] <=> Rifampin [periplasm] | several | - | none (spontaneous) | -
Rifampin transport via TolC system | H+ [periplasm] + Rifampin [periplasm] => H+ [cytosol] + Rifampin [extracellular space] | several | - | (B5M06_RS13580 [WP_054065280_1] and B5M06_RS07100 [WP_054065583_1] and WP_054066316.1) or (B5M06_RS13580 [WP_054065280_1] and WP_054066316.1 and B5M06_RS12975 [WP_058880585_1]) | -

Genes: B5M06_RS00735, WP_054066475.1, B5M06_RS10545, tolQ, B5M06_RS12095, B5M06_RS12105, B5M06_RS13580, B5M06_RS07100, WP_054066316.1, B5M06_RS12975

Subsystem: Transport, Outer Membrane